One subsystem of Gut microbiome atlas model msp_0130, a genome-scale metabolic model of Candidatus Gastranaerophilales bacterium x14 (metagenomic species pangenome msp_0130): 4 reactions.
The model file names no subsystems; reactions are grouped by the subsystem or pathway that their identifiers have in BiGG, VMH, KEGG or MetaCyc, so a group may be only a fragment of its pathway.

- L-Glutamate <-> D-Glutamate in the cytosol. L-Glutamate racemase (EC 5.1.1.3), no gene assigned.
- ATP + D-Glutamate + UDP-N-acetylmuramoyl-L-alanine -> ADP + Phosphate + H+ + UDP-N-acetylmuramoyl-L-alanyl-D-glutamate in the cytosol. UDP-N-acetylmuramoyl-L-alanine:D-glutamate ligase(ADP-forming) (EC 6.3.2.9), no gene assigned.
- H2O + D-Glutamine -> NH3 + D-Glutamate in the cytosol. D-Glutamine amidohydrolase (EC 3.5.1.2, 3.5.1.35, 3.5.1.38), no gene assigned.
- ATP + L-Alanine + UDP-MurNAc -> ADP + Phosphate + H+ + UDP-N-acetylmuramoyl-L-alanine in the cytosol. UDP-N-acetylmuramate:L-alanine ligase (ADP-forming) (EC 6.3.2.8), no gene assigned.

Subsystem: D-Glutamine and D-glutamate metabolism